# Short stature with nonspecific skeletal abnormalities

Organism: Mus musculus
Source: Rat Genome Database disease ontology annotations
Evidence codes: ISO sequence orthology

Genes annotated directly (1):
- Npr2 (natriuretic peptide receptor 2): ISO from ClinVar PMID:15146390

Further genes annotated to more specific terms (5):
Bmpr1b Gdf5 Ihh Shh Slc16a13

Identifier: DOID:9009437
Synonyms: SNSK
Parent terms: is a Musculoskeletal Abnormalities; is a Dwarfism
Child terms with annotated genes: brachydactyly type A1 (4); Short Stature with Nonspecific Skeletal Abnormalities 1 (2)
